Phospholipid metabolism in Streptomyces cadmiisoli

Class: Lipid metabolism. Proteins placed by automatic annotation (unreviewed entries).

Member: CDP-diacylglycerol--glycerol-3-phosphate 1-phosphatidyltransferase (EC 2.7.8.5). Genes: pgsA (DN051_11755, A0A2Z4IVV4)
  a CDP-1,2-diacyl-sn-glycerol + sn-glycerol 3-phosphate = a 1,2-diacyl-sn-glycero-3-phospho-(1'-sn-glycero-3'-phosphate) + CMP + H(+) [RHEA:12593]
Other members. Genes: DN051_31840 (A0A2Z4J6E5)
